Glycine biosynthesis in Xenorhabdus miraniensis

Class: Amino-acid biosynthesis. Proteins placed by automatic annotation (unreviewed entries).

Sub-pathway: glycine from L-serine
Step 1 of 1: glycine hydroxymethyltransferase (EC 2.1.2.1). Genes: glyA (Xmir_01477, A0A2D0JS04)
  (6R)-5,10-methylene-5,6,7,8-tetrahydrofolate + glycine + H2O = (6S)-5,6,7,8-tetrahydrofolate + L-serine [RHEA:15481]
